A KEGG organism pathway
Organism: Anaeromyxobacter sp. Fw109-5 (Prokaryotes > Bacteria > Myxococcota > Anaeromyxobacter)
Genes are placed on KEGG's reference pathway by orthology. The organism may not use every step.

[Reaction sequence 1 (genes listed for only part of it)]
1. D-Erythrose 4-phosphate <=> 4-Phospho-D-erythronate. Reaction R01825. No gene is listed for this step.
2. 4-Phospho-D-erythronate <=> 2-Oxo-3-hydroxy-4-phosphobutanoate. Reaction R04210. No gene is listed for this step.
3. 2-Oxo-3-hydroxy-4-phosphobutanoate <=> O-Phospho-4-hydroxy-L-threonine. O-Phospho-4-hydroxy-L-threonine + 2-Oxoglutarate <=> 2-Oxo-3-hydroxy-4-phosphobutanoate + L-Glutamate (R05085, EC 2.6.1.52). Catalysed by phosphoserine aminotransferase: Anae109_1719.
4. O-Phospho-4-hydroxy-L-threonine => 2-Amino-3-oxo-4-phosphonooxybutyrate. O-Phospho-4-hydroxy-L-threonine + NAD+ <=> 2-Amino-3-oxo-4-phosphonooxybutyrate + NADH + H+ (R05681, EC 1.1.1.262). Catalysed by 4-hydroxythreonine-4-phosphate dehydrogenase: Anae109_4482.
5. 2-Amino-3-oxo-4-phosphonooxybutyrate => 3-Amino-2-oxopropyl phosphate. 2-Amino-3-oxo-4-phosphonooxybutyrate <=> 3-Amino-2-oxopropyl phosphate + CO2 (R07406, EC 1.1.1.262). Catalysed by 4-hydroxythreonine-4-phosphate dehydrogenase: Anae109_4482.
6. 3-Amino-2-oxopropyl phosphate => Pyridoxine phosphate. 3-Amino-2-oxopropyl phosphate + 1-Deoxy-D-xylulose 5-phosphate <=> Pyridoxine phosphate + Orthophosphate + 2 H2O (R05838, EC 2.6.99.2). Catalysed by pyridoxine 5-phosphate synthase: Anae109_2333.
7. Pyridoxine phosphate => Pyridoxal phosphate. Pyridoxine phosphate + Oxygen <=> Hydrogen peroxide + Pyridoxal phosphate (R00278, EC 1.4.3.5). Catalysed by pyridoxamine 5'-phosphate oxidase: Anae109_1699.

[Further reactions]
* O-Phospho-4-hydroxy-L-threonine => 4-Hydroxy-L-threonine. O-Phospho-4-hydroxy-L-threonine + H2O <=> 4-Hydroxy-L-threonine + Orthophosphate (R05086, EC 4.2.3.1). Catalysed by threonine synthase: Anae109_2078, Anae109_3605.
* Pyridoxine <=> Pyridoxal. Pyridoxine + NADP+ <=> Pyridoxal + NADPH + H+ (R01708, EC 1.1.1.65). Catalysed by pyridoxine 4-dehydrogenase: Anae109_1564.
* Pyridoxine <=> Pyridoxal. Pyridoxine + Oxygen <=> Pyridoxal + Hydrogen peroxide (R01711, EC 1.4.3.5). Catalysed by pyridoxamine 5'-phosphate oxidase: Anae109_1699.
* Pyridoxamine phosphate => Pyridoxal phosphate. Pyridoxamine phosphate + H2O + Oxygen <=> Pyridoxal phosphate + Ammonia + Hydrogen peroxide (R00277, EC 1.4.3.5). Catalysed by pyridoxamine 5'-phosphate oxidase: Anae109_1699.
* Pyridoxamine <=> Pyridoxal. Pyridoxamine + H2O + Oxygen <=> Pyridoxal + Ammonia + Hydrogen peroxide (R01710, EC 1.4.3.5). Catalysed by pyridoxamine 5'-phosphate oxidase: Anae109_1699.

Name of this pathway: Vitamin B6 metabolism - Anaeromyxobacter sp. Fw109-5
KEGG pathway afw00750
Class: Metabolism > Metabolism of cofactors and vitamins
